Beta-alanine biosynthesis I

Organism: Echinochloa crus-galli
Source: Plant Reactome R-ECG-1119567; GO: beta-alanine biosynthetic process (GO:0019483)

Inferred computationally, by protein orthology, from the curated rice pathway; names of forms and residue numbers follow that pathway's proteins.

Parent pathway: Amino acid biosynthesis

Steps, following the curated links (steps without a link are placed after those that make their inputs):

Step 1: Conversion of spermidine to spermine
SPM + H2O2 + 3-aminopropionaldehyde => O2 + SPN + H2O
Location: cytosol
Catalysed by: scaffold295.70 [plasma membrane], spermine oxidase activity (EC 1.5.3.16)
Where:
  SPM = spermidine(3+)
  3-aminopropionaldehyde = 3-aminopropanal
  SPN = spermine(4+)

Step 2: Conversion of spermine to spermidine
SPN + O2 + H2O => SPM + H2O2 + 3-aminopropionaldehyde
Location: cytosol
Catalysed by: Homologues of PAO6 [plasma membrane], spermine oxidase activity (EC 1.5.3.16)
Where:
  Homologues of PAO6 = any of scaffold31.118, scaffold210.64, scaffold184.213

Step 3: Conversion of spermidine to 1,3-diaminopropane
H2O + hydrogen acceptor + SPM => hydrogen donor + 4-aminobutanal + 1,3-diaminopropane
Location: cytosol
Catalysed by: Homologues of PAO6 [plasma membrane], obsolete spermidine oxidase (propane-1,3-diamine-forming) activity (EC 1.5.3.14)
Where:
  1,3-diaminopropane = trimethylenediamine
Followed by: step 4

Step 4: Conversion of 1,3-diaminopropane to 3-aminopropionaldehyde
1,3-diaminopropane + H2O + O2 => 3-aminopropionaldehyde + NH3 + H2O2
Location: cytosol
Catalysed by: Homologues of Amine oxidase, primary methylamine oxidase activity (EC 1.4.3.21)
Where:
  Homologues of Amine oxidase = any of scaffold2.747, scaffold2.744, scaffold96.374, scaffold96.376
Followed by: step 5

Step 5: Conversion of 3-aminopropionaldehyde to beta-alanine
3-aminopropionaldehyde + NAD(P)+ + H2O => b-Ala + NAD(P)H
Location: cytosol
Catalysed by: Homologues of Aldehyde dehydrogenase, aldehyde dehydrogenase (NAD+) activity (EC 1.2.1.3)
Where:
  NAD(P)+ = any of NAD+, NADP+
  b-Ala = beta-alanine zwitterion
  NAD(P)H = any of NADH, NADPH
  Homologues of Aldehyde dehydrogenase = any of scaffold114.194, scaffold87.53, scaffold246.59
Leads on, in another pathway, to: Beta-alanine methylation (in Beta-alanine betaine biosynthesis); Beta-alanine betaine biosynthesis

Members (11): scaffold114.194, scaffold184.213, scaffold2.744, scaffold2.747, scaffold210.64, scaffold246.59, scaffold295.70, scaffold31.118, scaffold87.53, scaffold96.374, scaffold96.376